Arginine biosynthesis - Isorropodon fossajaponicum endosymbiont
KEGG pathway ifo00220
Organism: Isorropodon fossajaponicum endosymbiont (Prokaryotes > Bacteria > other Gammaproteobacteria > unclassified Gammaproteobacteria)
Derived from the reference map by orthology, which does not show that the pathway is active here.
Class: Metabolism > Amino acid metabolism

[Ornithine biosynthesis, glutamate => ornithine (module M00028, complete in this genome)]
1. L-Glutamate => N-Acetyl-L-glutamate. Acetyl-CoA + L-Glutamate <=> CoA + N-Acetyl-L-glutamate (R00259, EC 2.3.1.1). Catalysed by amino-acid N-acetyltransferase: argA (CVFO_0860); glutamate N-acetyltransferase / amino-acid N-acetyltransferase: argJ (CVFO_0819).
2. N-Acetyl-L-glutamate => N-Acetyl-L-glutamate 5-phosphate. ATP + N-Acetyl-L-glutamate <=> ADP + N-Acetyl-L-glutamate 5-phosphate (R02649, EC 2.7.2.8). Catalysed by acetylglutamate kinase: argB (CVFO_1401).
3. N-Acetyl-L-glutamate 5-phosphate => N-Acetyl-L-glutamate 5-semialdehyde. N-Acetyl-L-glutamate 5-semialdehyde + Orthophosphate + NADP+ <=> N-Acetyl-L-glutamate 5-phosphate + NADPH + H+ (R03443, EC 1.2.1.38). Catalysed by N-acetyl-gamma-glutamyl-phosphate reductase: argC (CVFO_0277).
4. N-Acetyl-L-glutamate 5-semialdehyde => N-Acetylornithine. N-Acetylornithine + 2-Oxoglutarate <=> N-Acetyl-L-glutamate 5-semialdehyde + L-Glutamate (R02283, EC 2.6.1.11). Catalysed by acetylornithine/N-succinyldiaminopimelate aminotransferase: argD (CVFO_0447).
5. N-Acetylornithine <=> L-Ornithine. N-Acetylornithine + L-Glutamate <=> L-Ornithine + N-Acetyl-L-glutamate (R02282, EC 2.3.1.35). Catalysed by glutamate N-acetyltransferase / amino-acid N-acetyltransferase: argJ.

[Arginine biosynthesis, ornithine => arginine (module M00844, complete in this genome)]
1. Carbamoyl phosphate + L-Ornithine => L-Citrulline. Carbamoyl phosphate + L-Ornithine <=> Orthophosphate + L-Citrulline (R01398, EC 2.1.3.3). Catalysed by ornithine carbamoyltransferase: argF (CVFO_0446).
2. L-Citrulline + L-Aspartate => N-(L-Arginino)succinate. ATP + L-Citrulline + L-Aspartate <=> AMP + Diphosphate + N-(L-Arginino)succinate (R01954, EC 6.3.4.5). Catalysed by argininosuccinate synthase: argG (CVFO_0417).
3. N-(L-Arginino)succinate => L-Arginine + Fumarate. N-(L-Arginino)succinate <=> Fumarate + L-Arginine (R01086, EC 4.3.2.1). Catalysed by argininosuccinate lyase: argH (CVFO_0162).

[Ornithine-ammonia cycle (module M00978, partly present)]
1. Ammonia => L-Glutamine. ATP + L-Glutamate + Ammonia <=> ADP + Orthophosphate + L-Glutamine (R00253, EC 6.3.1.2). Catalysed by glutamine synthetase: glnA (CVFO_0689).
2. L-Glutamine => Carbamoyl phosphate. 2 ATP + L-Glutamine + HCO3- + H2O <=> 2 ADP + Orthophosphate + L-Glutamate + Carbamoyl phosphate (R00575, EC 6.3.5.5). Catalysed by carbamoyl-phosphate synthase large subunit: carB (CVFO_0724); carbamoyl-phosphate synthase small subunit: carA (CVFO_0722).
3. Carbamoyl phosphate => L-Citrulline. Reaction R01398 (argF), as in step 1 of module M00844.
4. L-Citrulline => N-(L-Arginino)succinate. Reaction R01954 (argG), as in step 2 of module M00844.
5. N-(L-Arginino)succinate => L-Arginine. Reaction R01086 (argH), as in step 3 of module M00844.
6. L-Arginine => CO2 + Ammonia. Reaction R13308. No gene is listed for this step.

[Further reactions]
* L-Glutamine => Ammonia. L-Glutamine + H2O <=> L-Glutamate + Ammonia (R00256, EC 6.3.5.5). Catalysed by carbamoyl-phosphate synthase large subunit: carB; carbamoyl-phosphate synthase small subunit: carA.
* 2-Oxoglutarate => L-Glutamate. L-Aspartate + 2-Oxoglutarate <=> Oxaloacetate + L-Glutamate (R00355, EC 2.6.1.1). Catalysed by aspartate aminotransferase: aspB (CVFO_0926).

[Modules complete in this genome]
* Ornithine biosynthesis, glutamate => ornithine (M00028)
* Arginine biosynthesis, ornithine => arginine (M00844)
